Organism: Glycine max
Source: MapMan bin assignment (PLAZA 5.0)

Genes assigned to this bin (2):
- LOC100527272 (TPR repeat superfamily protein)
- LOC100789878 (peroxisome biogenesis protein 5)

MapMan bin: Protein translocation > peroxisome > importomer translocation system > cargo-receptor system > component Pex5
Identifier: 23.4.1.1.1
Parent bin: Protein translocation > peroxisome > importomer translocation system > cargo-receptor system
